Organism: Jiangella alba. Proteins placed by automatic annotation (unreviewed entries).

Sub-pathway: (S)-tetrahydrodipicolinate from L-aspartate
Step 1 of 4: aspartate kinase (EC 2.7.2.4). Genes: SAMN04488561_4423 (A0A1H5PI35)
  L-aspartate + ATP = 4-phospho-L-aspartate + ADP [RHEA:23776]
Step 2 of 4: aspartate-semialdehyde dehydrogenase (EC 1.2.1.11). Genes: asd (SAMN04488561_4422, A0A1H5PK46)
  L-aspartate 4-semialdehyde + phosphate + NADP(+) = 4-phospho-L-aspartate + NADPH + H(+) [RHEA:24284]
Step 3 of 4: 4-hydroxy-tetrahydrodipicolinate synthase (EC 4.3.3.7). Genes: dapA (SAMN04488561_0341, A0A1H5DA47)
  L-aspartate 4-semialdehyde + pyruvate = (2S,4S)-4-hydroxy-2,3,4,5-tetrahydrodipicolinate + H2O + H(+) [RHEA:34171]
Step 4 of 4: 4-hydroxy-tetrahydrodipicolinate reductase (EC 1.17.1.8). Genes: dapB (SAMN04488561_0320, A0A1H5D7G0)
  (S)-2,3,4,5-tetrahydrodipicolinate + NAD(+) + H2O = (2S,4S)-4-hydroxy-2,3,4,5-tetrahydrodipicolinate + NADH + H(+) [RHEA:35323]
  (S)-2,3,4,5-tetrahydrodipicolinate + NADP(+) + H2O = (2S,4S)-4-hydroxy-2,3,4,5-tetrahydrodipicolinate + NADPH + H(+) [RHEA:35331]

Sub-pathway: LL-2,6-diaminopimelate from (S)-tetrahydrodipicolinate (succinylase route)
Step 1 of 3: 2,3,4,5-tetrahydropyridine-2,6-dicarboxylate N-succinyltransferase (EC 2.3.1.117). Genes: dapD (SAMN04488561_6012, A0A1H5PV37)
  (S)-2,3,4,5-tetrahydrodipicolinate + succinyl-CoA + H2O = (S)-2-succinylamino-6-oxoheptanedioate + CoA [RHEA:17325]

Sub-pathway: DL-2,6-diaminopimelate from LL-2,6-diaminopimelate
Step 1 of 1: diaminopimelate epimerase (EC 5.1.1.7). Genes: dapF (SAMN04488561_0400, A0A1H5DGJ1)
  (2S,6S)-2,6-diaminopimelate = meso-2,6-diaminopimelate [RHEA:15393]

Sub-pathway: L-lysine from DL-2,6-diaminopimelate
Step 1 of 1: diaminopimelate decarboxylase (EC 4.1.1.20). Genes: lysA (SAMN04488561_6255, A0A1H5PYA0)
  meso-2,6-diaminopimelate + H(+) = L-lysine + CO2 [RHEA:15101]

Pathway: L-lysine biosynthesis via DAP pathway (amino-acid biosynthesis) in Jiangella alba.
